Organism: Eikenella longinqua. Proteins placed by automatic annotation (unreviewed entries).

Sub-pathway: dUMP from dCTP (dUTP route)
Step 1 of 2: dCTP deaminase (EC 3.5.4.13). Genes: dcd (A7P95_00170, A0A1A9S1T5)
  dCTP + H2O + H(+) = dUTP + NH4(+) [RHEA:22680]
Step 2 of 2: dUTP diphosphatase (EC 3.6.1.23). Genes: dut (A7P95_08960, A0A1A9RUZ2)
  dUTP + H2O = dUMP + diphosphate + H(+) [RHEA:10248]

Pathway: dUMP biosynthesis (pyrimidine metabolism) in Eikenella longinqua.
